RrC282_p7 targets
Raphanus raphanistrum, PlantRegMap

Method: promoter scan with the factor's binding motif, no further support

Genes with the motif in their promoter (895):
RrC1056_p5 RrC1627_p4 RrC7931_p1 RrC2780_p4 RrC3991_p3 RrC7450_p1 RrC3180_p3 RrC1364_p1 RrC20015_p1 RrC11363_p1 RrC2724_p2 RrC365_p13 RrC5679_p1 RrC5791_p3 RrC14238_p1 RrC64_p10 RrC2540_p1 RrC1727_p1 RrC1311_p3 RrC9987_p1 RrC162_p8 RrC22568_p1 RrC845_p2 RrC4499_p2 RrC258_p2
RrC13308_p1 RrC4032_p1 RrC11795_p1 RrC10937_p1 RrC6576_p3 RrC14587_p1 RrC11681_p1 RrC1746_p4 RrC8563_p1 RrC2094_p2 RrC7036_p1 RrC7396_p3 RrC1878_p4 RrC3231_p4 RrC1733_p1 RrC4786_p2 RrC2674_p5 RrC370_p2 RrC449_p3 RrC1531_p3 RrC455_p8 RrC4528_p2 RrC11668_p2 RrC3886_p1 RrC13543_p2
RrC4002_p1 RrC26720_p1 RrC11600_p2 RrC7686_p2 RrC742_p7 RrC14021_p1 RrC16769_p1 RrC4901_p1 RrC922_p3 RrC1084_p4 RrC7816_p1 RrC518_p4 RrC7421_p3 RrC2657_p1 RrC4044_p2 RrC11490_p1 RrC3191_p3 RrC1249_p3 RrC1690_p4 RrC7000_p1 RrC1133_p2 RrC359_p8 RrC973_p6 RrC5998_p1 RrC2634_p3
RrC1981_p5 RrC9517_p2 RrC3344_p1 RrC6606_p2 RrC7948_p2 RrC3458_p2 RrC10096_p3 RrC13566_p1 RrC2366_p3 RrC2610_p1 RrC2626_p3 RrC23198_p1 RrC2476_p1 RrC8656_p3 RrC6470_p1 RrC2157_p2 RrC4995_p2 RrC38771_p1 RrC11223_p1 RrC16929_p2 RrC8524_p2 RrC3703_p3 RrC248_p1 RrC7567_p2 RrC2194_p2
RrC1078_p7 RrC6292_p1 RrC1528_p3 RrC4669_p1 RrC1183_p3 RrC2306_p2 RrC4_p6 RrC573_p2 RrC1956_p1 RrC944_p8 RrC5341_p3 RrC735_p6 RrC4124_p2 RrC18583_p1 RrC1701_p2 RrC81_p8 RrC5716_p2 RrC23610_p1 RrC5839_p4 RrC4740_p5 RrC3245_p3 RrC867_p9 RrC3068_p2 RrC304_p4 RrC1260_p4
RrC7400_p1 RrC11089_p1 RrC291_p7 RrC10654_p2 RrC7326_p1 RrC2950_p5 RrC2471_p6 RrC8930_p1 RrC252_p5 RrC32_p16 RrC4379_p3 RrC784_p7 RrC5120_p3 RrC4676_p1 RrC1089_p4 RrC819_p2 RrC6799_p1 RrC5412_p3 RrC6133_p3 RrC567_p3 RrC300_p4 RrC2962_p1 RrC2126_p3 RrC14152_p1 RrC6403_p2
RrC402_p3 RrC3470_p1 RrC3944_p2 RrC16967_p1 RrC27727_p1 RrC8158_p1 RrC14406_p1 RrC767_p2 RrC1034_p9 RrC574_p4 RrC6942_p1 RrC25447_p1 RrC26483_p1 RrC5651_p1 RrC83_p4 RrC2972_p4 RrC540_p2 RrC7782_p1 RrC22627_p1 RrC2673_p2 RrC6379_p2 RrC1772_p5 RrC1913_p3 RrC34082_p1 RrC10657_p1
RrC5399_p1 RrC2961_p2 RrC2993_p2 RrC371_p7 RrC4538_p3 RrC394_p9 RrC11899_p1 RrC1105_p3 RrC15128_p1 RrC6933_p3 RrC617_p3 RrC109_p6 RrC1658_p1 RrC1011_p7 RrC3304_p1 RrC7832_p1 RrC3060_p1 RrC14081_p1 RrC6314_p2 RrC1258_p2 RrC165_p9 RrC7052_p1 RrC867_p2 RrC10755_p1 RrC16653_p1
RrC16587_p1 RrC8224_p1 RrC25326_p2 RrC85_p9 RrC16924_p1 RrC14459_p1 RrC2700_p1 RrC15123_p1 RrC28_p3 RrC2465_p2 RrC25219_p1 RrC1008_p5 RrC2002_p4 RrC41_p1 RrC24405_p1 RrC27029_p1 RrC3998_p4 RrC588_p3 RrC11947_p2 RrC5584_p2 RrC2008_p3 RrC1874_p2 RrC12789_p1 RrC2354_p1 RrC420_p4
RrC394_p8 RrC838_p2 RrC3549_p2 RrC8_p2 RrC4572_p2 RrC10047_p1 RrC5473_p3 RrC6141_p1 RrC912_p4 RrC228_p6 RrC1318_p3 RrC5358_p2 RrC9710_p2 RrC8470_p1 RrC4346_p2 RrC6769_p1 RrC4253_p2 RrC1141_p2 RrC1227_p4 RrC20409_p1 RrC10187_p2 RrC5945_p3 RrC3695_p3 RrC9861_p1 RrC8923_p2
RrC10142_p1 RrC2325_p2 RrC1191_p2 RrC6074_p4 RrC1200_p4 RrC5212_p2 RrC4233_p4 RrC1096_p4 RrC381_p6 RrC3500_p3 RrC2119_p2 RrC6132_p1 RrC30_p9 RrC8046_p1 RrC1089_p3 RrC1212_p2 RrC7324_p3 RrC10279_p1 RrC12223_p1 RrC8950_p1 RrC17177_p1 RrC682_p1 RrC292_p7 RrC1563_p4 RrC397_p10
RrC5532_p1 RrC25182_p1 RrC6068_p2 RrC53526_p1 RrC21553_p1 RrC32_p15 RrC74_p2 RrC396_p8 RrC285_p3 RrC26095_p1 RrC1090_p1 RrC360_p1 RrC85_p1 RrC1501_p2 RrC7881_p1 RrC3882_p3 RrC2724_p1 RrC31222_p1 RrC7167_p3 RrC6245_p2 RrC394_p1 RrC1743_p3 RrC1880_p1 RrC2907_p2 RrC436_p7
RrC12527_p1 RrC1968_p5 RrC7795_p1 RrC2364_p1 RrC4868_p1 RrC7577_p4 RrC17432_p1 RrC3407_p2 RrC256_p2 RrC2706_p2 RrC912_p3 RrC48_p16 RrC11155_p1 RrC173_p10 RrC11039_p2 RrC7100_p1 RrC823_p11 RrC206_p6 RrC9753_p1 RrC1433_p6 RrC5112_p1 RrC452_p5 RrC4126_p2 RrC5484_p1 RrC872_p4
RrC397_p9 RrC10732_p1 RrC6286_p3 RrC6526_p1 RrC16_p12 RrC5544_p2 RrC7425_p3 RrC4789_p1 RrC4799_p3 RrC27446_p1 RrC8501_p1 RrC2471_p5 RrC15796_p1 RrC4217_p5 RrC6894_p1 RrC11009_p1 RrC7500_p2 RrC5262_p2 RrC4702_p1 RrC1328_p4 RrC720_p1 RrC3673_p2 RrC94_p9 RrC2759_p2 RrC5178_p3
RrC1298_p3 RrC26366_p1 RrC6026_p1 RrC4606_p2 RrC14273_p1 RrC1874_p3 RrC2261_p1 RrC15470_p1 RrC12402_p1 RrC2884_p3 RrC4119_p2 RrC429_p7 RrC13509_p3 RrC4723_p2 RrC1783_p3 RrC1957_p3 RrC4925_p2 RrC1575_p6 RrC7510_p2 RrC5843_p3 RrC268_p6 RrC19535_p1 RrC14768_p1 RrC12367_p1 RrC5356_p1
RrC9314_p2 RrC1293_p4 RrC2209_p4 RrC19079_p1 RrC20161_p1 RrC3323_p1 RrC7465_p2 RrC5961_p1 RrC4014_p1 RrC6778_p2 RrC3245_p4 RrC5162_p3 RrC442_p6 RrC14_p14 RrC4447_p5 RrC15252_p1 RrC2929_p5 RrC4752_p1 RrC1023_p5 RrC13907_p2 RrC4706_p4 RrC1396_p1 RrC22231_p1 RrC12232_p1 RrC1630_p2
RrC6325_p2 RrC6457_p1 RrC2884_p4 RrC3586_p5 RrC1695_p1 RrC8754_p2 RrC5385_p1 RrC6128_p2 RrC4740_p4 RrC3124_p2 RrC28_p2 RrC23296_p1 RrC3110_p1 RrC2691_p3 RrC1270_p4 RrC5380_p2 RrC3395_p1 RrC8309_p2 RrC18219_p1 RrC6280_p1 RrC9509_p2 RrC3415_p1 RrC4767_p2 RrC1198_p3 RrC18375_p1
RrC728_p7 RrC17440_p1 RrC4998_p3 RrC278_p2 RrC511_p4 RrC4161_p3 RrC1067_p10 RrC2292_p5 RrC17762_p1 RrC18184_p1 RrC2972_p5 RrC3214_p4 RrC20065_p1 RrC1023_p4 RrC19971_p1 RrC1924_p1 RrC6222_p3 RrC2823_p4 RrC16375_p1 RrC2772_p1 RrC4223_p2 RrC1198_p4 RrC8160_p1 RrC5047_p2 RrC14668_p1
RrC6820_p3 RrC1143_p4 RrC2321_p3 RrC3517_p2 RrC5323_p3 RrC21730_p1 RrC5550_p2 RrC4835_p3 RrC15084_p1 RrC4283_p4 RrC5491_p1 RrC3707_p2 RrC797_p1 RrC6640_p1 RrC5212_p1 RrC8505_p2 RrC15014_p1 RrC5831_p1 RrC7217_p2 RrC4467_p2 RrC337_p1 RrC6819_p2 RrC4447_p4 RrC3763_p2 RrC11023_p2
RrC1436_p5 RrC22192_p1 RrC1345_p5 RrC5185_p1 RrC4218_p1 RrC21688_p1 RrC9_p14 RrC3439_p1 RrC18429_p1 RrC12579_p1 RrC20702_p1 RrC21565_p1 RrC9156_p2 RrC321_p3 RrC1332_p3 RrC982_p5 RrC10480_p1 RrC7750_p2 RrC2332_p1 RrC35594_p1 RrC205_p9 RrC10829_p1 RrC558_p3 RrC94_p5 RrC5817_p1
RrC18331_p1 RrC196_p1 RrC10142_p2 RrC1146_p2 RrC8979_p2 RrC5866_p2 RrC152_p5 RrC2044_p2 RrC2397_p5 RrC8378_p1 RrC22989_p1 RrC2358_p3 RrC1520_p4 RrC1515_p1 RrC206_p11 RrC12147_p1 RrC10834_p1 RrC3058_p6 RrC44414_p1 RrC8754_p1 RrC2573_p2 RrC15039_p1 RrC5558_p3 RrC13412_p1 RrC6808_p1
RrC3693_p2 RrC10881_p1 RrC3152_p2 RrC37_p9 RrC741_p4 RrC472_p4 RrC345_p11 RrC9608_p1 RrC319_p3 RrC4479_p2 RrC2847_p1 RrC24029_p1 RrC4_p11 RrC2416_p1 RrC19427_p1 RrC6485_p2 RrC7631_p1 RrC645_p6 RrC3245_p2 RrC127_p1 RrC35996_p1 RrC1758_p2 RrC13154_p2 RrC502_p1 RrC5178_p4
RrC16767_p1 RrC14_p7 RrC10176_p1 RrC4711_p1 RrC11577_p1 RrC7037_p2 RrC8024_p2 RrC277_p5 RrC1084_p3 RrC166_p7 RrC3283_p2 RrC3667_p1 RrC3629_p4 RrC4936_p2 RrC11216_p2 RrC1777_p2 RrC7089_p1 RrC1526_p3 RrC1551_p4 RrC4826_p2 RrC1705_p3 RrC15402_p2 RrC3603_p1 RrC4790_p2 RrC18008_p1
RrC331_p3 RrC98_p7 RrC16810_p1 RrC648_p3 RrC1025_p5 RrC1976_p2 RrC5471_p1 RrC346_p3 RrC15111_p2 RrC9267_p2 RrC12742_p1 RrC13388_p1 RrC1841_p1 RrC12141_p2 RrC9405_p1 RrC290_p8 RrC47021_p1 RrC85_p8 RrC7913_p1 RrC10943_p1 RrC4695_p1 RrC8324_p2 RrC106_p10 RrC992_p2 RrC3826_p4
RrC1784_p2 RrC4158_p2 RrC3514_p1 RrC9384_p2 RrC11683_p1 RrC43_p11 RrC60_p6 RrC4379_p4 RrC6652_p2 RrC7198_p1 RrC13234_p2 RrC5634_p3 RrC21465_p1 RrC20517_p1 RrC3886_p4 RrC5651_p2 RrC21540_p2 RrC3255_p4 RrC420_p3 RrC7895_p1 RrC3701_p1 RrC3939_p1 RrC6926_p2 RrC1015_p1 RrC16738_p1
RrC6068_p1 RrC1706_p3 RrC19499_p1 RrC5158_p2 RrC1001_p1 RrC14_p8 RrC3920_p4 RrC413_p9 RrC10989_p1 RrC2717_p1 RrC1082_p2 RrC1231_p4 RrC21279_p1 RrC10126_p1 RrC525_p4 RrC5065_p2 RrC6673_p1 RrC1067_p8 RrC1277_p1 RrC155_p2 RrC13178_p1 RrC7292_p1 RrC6070_p1 RrC7905_p1 RrC810_p2
RrC4143_p1 RrC120_p7 RrC14434_p1 RrC3280_p2 RrC4272_p2 RrC1552_p5 RrC281_p6 RrC3888_p4 RrC4536_p2 RrC3680_p1 RrC4249_p1 RrC5_p8 RrC7533_p2 RrC1943_p1 RrC1464_p4 RrC6817_p2 RrC12402_p2 RrC22983_p1 RrC14168_p2 RrC877_p8 RrC2498_p2 RrC1473_p5 RrC5757_p1 RrC1470_p1 RrC12665_p1
RrC928_p1 RrC15977_p1 RrC395_p3 RrC621_p5 RrC21148_p1 RrC1200_p3 RrC718_p3 RrC2729_p4 RrC1293_p2 RrC3438_p4 RrC620_p5 RrC22186_p1 RrC3067_p1 RrC4706_p1 RrC13608_p1 RrC845_p1 RrC4032_p4 RrC1519_p6 RrC51078_p1 RrC2634_p5 RrC16356_p1 RrC3975_p1 RrC33_p5 RrC4244_p2 RrC14130_p1
RrC10538_p1 RrC563_p4 RrC10746_p3 RrC1915_p5 RrC3411_p1 RrC3794_p2 RrC17472_p3 RrC231_p10 RrC3323_p2 RrC8124_p2 RrC16258_p1 RrC228_p5 RrC2449_p2 RrC11231_p1 RrC121_p11 RrC61_p6 RrC5382_p4 RrC1935_p4 RrC22803_p1 RrC21094_p1 RrC7228_p2 RrC17191_p1 RrC378_p5 RrC10936_p1 RrC7647_p1
RrC10019_p1 RrC1015_p3 RrC3535_p1 RrC2759_p1 RrC16180_p1 RrC19481_p1 RrC19130_p1 RrC1472_p2 RrC102_p12 RrC2827_p2 RrC7597_p2 RrC867_p6 RrC6430_p2 RrC5771_p1 RrC7592_p3 RrC165_p8 RrC32097_p1 RrC6318_p3 RrC38_p1 RrC4435_p1 RrC1505_p6 RrC291_p6 RrC828_p6 RrC382_p7 RrC506_p1
RrC592_p2 RrC46542_p1 RrC371_p8 RrC12580_p1 RrC16192_p1 RrC651_p4 RrC776_p2 RrC1512_p3 RrC5925_p4 RrC4617_p2 RrC1146_p1 RrC3286_p2 RrC992_p6 RrC1484_p1 RrC1553_p6 RrC90_p6 RrC10244_p1 RrC3345_p2 RrC1375_p3 RrC4965_p2 RrC23401_p1 RrC742_p4 RrC4789_p2 RrC5550_p3 RrC737_p9
RrC3984_p4 RrC2461_p3 RrC4133_p2 RrC3372_p1 RrC6423_p2 RrC2186_p3 RrC1436_p3 RrC2076_p1 RrC2200_p3 RrC2826_p1 RrC28212_p1 RrC5206_p1 RrC4713_p2 RrC14465_p1 RrC18382_p1 RrC2090_p4 RrC7384_p1 RrC22675_p2 RrC7459_p1 RrC11413_p1 RrC13746_p1 RrC4827_p1 RrC17749_p2 RrC27687_p1 RrC18_p10
RrC3586_p3 RrC22305_p1 RrC353_p1 RrC382_p6 RrC1377_p5 RrC16468_p1 RrC1130_p3 RrC217_p8 RrC2544_p3 RrC178_p6 RrC6098_p2 RrC19903_p1 RrC23797_p3 RrC3219_p1 RrC98_p6 RrC30427_p1 RrC558_p4 RrC1272_p4 RrC1588_p6 RrC3242_p2 RrC2638_p1 RrC7370_p1 RrC8182_p2 RrC4131_p3 RrC3360_p1
RrC38182_p1 RrC10922_p1 RrC9529_p3 RrC4447_p1 RrC37_p10 RrC4262_p1 RrC3896_p2 RrC959_p8 RrC11865_p1 RrC506_p2 RrC2624_p1 RrC6785_p1 RrC9352_p1 RrC15818_p1 RrC1243_p4 RrC2875_p2 RrC16091_p2 RrC8188_p2 RrC4231_p1 RrC3435_p1 RrC741_p3 RrC71_p9 RrC6126_p1 RrC54_p10 RrC873_p6
RrC9360_p1 RrC12979_p2 RrC18057_p1 RrC297_p5 RrC9537_p1 RrC1225_p8 RrC4_p20 RrC13484_p1 RrC10014_p1 RrC1107_p2 RrC4750_p2 RrC20119_p1 RrC2532_p4 RrC2209_p1 RrC5087_p1 RrC1063_p2 RrC5993_p2 RrC718_p2 RrC14313_p1 RrC5552_p2 RrC656_p1 RrC429_p3 RrC2637_p2 RrC11430_p1 RrC2445_p6
RrC5275_p2 RrC8386_p2 RrC2519_p1 RrC4617_p3 RrC1317_p1 RrC7181_p1 RrC18_p11 RrC2727_p2 RrC46825_p1 RrC1221_p2 RrC6595_p2 RrC6638_p2 RrC6260_p3 RrC4541_p1 RrC209_p12 RrC25524_p1 RrC1403_p1 RrC11141_p2 RrC1020_p2 RrC7928_p2
